A KEGG organism pathway
Organism: Citrobacter werkmanii (Prokaryotes > Bacteria > Enterobacteria > Citrobacter)
Derived from the reference map by orthology, which does not show that the pathway is active here.

Reactions:
L-Tyrosine => L-Tyrosyl-tRNA(Tyr). ATP + L-Tyrosine + tRNA(Tyr) <=> AMP + Diphosphate + L-Tyrosyl-tRNA(Tyr) (R02918, EC 6.1.1.1). Catalysed by tyrosyl-tRNA synthetase: CO701_10960.
L-Alanine => L-Alanyl-tRNA. ATP + L-Alanine + tRNA(Ala) <=> AMP + Diphosphate + L-Alanyl-tRNA (R03038, EC 6.1.1.7). Catalysed by alanyl-tRNA synthetase: CO701_18260, CO701_03965.
L-Arginine => L-Arginyl-tRNA(Arg). ATP + L-Arginine + tRNA(Arg) <=> AMP + Diphosphate + L-Arginyl-tRNA(Arg) (R03646, EC 6.1.1.19). Catalysed by arginyl-tRNA synthetase: CO701_12790.
L-Asparagine => L-Asparaginyl-tRNA(Asn). ATP + L-Asparagine + tRNA(Asn) <=> AMP + Diphosphate + L-Asparaginyl-tRNA(Asn) (R03648, EC 6.1.1.22). Catalysed by asparaginyl-tRNA synthetase: CO701_14195.
L-Cysteine => L-Cysteinyl-tRNA(Cys). ATP + L-Cysteine + tRNA(Cys) <=> AMP + Diphosphate + L-Cysteinyl-tRNA(Cys) (R03650, EC 6.1.1.16). Catalysed by cysteinyl-tRNA synthetase: cysS (CO701_16150).
L-Glutamine => Glutaminyl-tRNA. ATP + L-Glutamine + tRNA(Gln) <=> AMP + Diphosphate + Glutaminyl-tRNA (R03652, EC 6.1.1.18). Catalysed by glutaminyl-tRNA synthetase: CO701_15425.
Glycine => Glycyl-tRNA(Gly). ATP + Glycine + tRNA(Gly) <=> AMP + Diphosphate + Glycyl-tRNA(Gly) (R03654, EC 6.1.1.14). Catalysed by glycyl-tRNA synthetase alpha chain: glyQ (CO701_23000); glycyl-tRNA synthetase beta chain: CO701_23005.
L-Histidine => L-Histidyl-tRNA(His). ATP + L-Histidine + tRNA(His) <=> AMP + Diphosphate + L-Histidyl-tRNA(His) (R03655, EC 6.1.1.21). Catalysed by histidyl-tRNA synthetase: CO701_05330.
L-Isoleucine => L-Isoleucyl-tRNA(Ile). ATP + L-Isoleucine + tRNA(Ile) <=> AMP + Diphosphate + L-Isoleucyl-tRNA(Ile) (R03656, EC 6.1.1.5). Catalysed by isoleucyl-tRNA synthetase: CO701_18290.
L-Leucine => L-Leucyl-tRNA. ATP + L-Leucine + tRNA(Leu) <=> AMP + Diphosphate + L-Leucyl-tRNA (R03657, EC 6.1.1.4). Catalysed by leucyl-tRNA synthetase: leuS (CO701_15565).
L-Lysine => L-Lysyl-tRNA. ATP + L-Lysine + tRNA(Lys) <=> AMP + Diphosphate + L-Lysyl-tRNA (R03658, EC 6.1.1.6). Catalysed by lysyl-tRNA synthetase, class II: lysS (CO701_02760).
L-Methionine => L-Methionyl-tRNA. ATP + L-Methionine + tRNA(Met) <=> AMP + Diphosphate + L-Methionyl-tRNA (R03659, EC 6.1.1.10). Catalysed by methionyl-tRNA synthetase: metG (CO701_07275).
L-Methionyl-tRNA + 10-Formyltetrahydrofolate <=> Tetrahydrofolate + N-Formylmethionyl-tRNA (R03940, EC 2.1.2.9). Catalysed by methionyl-tRNA formyltransferase: CO701_00055.
L-Phenylalanine => L-Phenylalanyl-tRNA(Phe). ATP + L-Phenylalanine + tRNA(Phe) <=> AMP + Diphosphate + L-Phenylalanyl-tRNA(Phe) (R03660, EC 6.1.1.20). Catalysed by phenylalanyl-tRNA synthetase alpha chain: CO701_11595; phenylalanyl-tRNA synthetase beta chain: CO701_11590.
L-Proline => L-Prolyl-tRNA(Pro). ATP + L-Proline + tRNA(Pro) <=> AMP + Diphosphate + L-Prolyl-tRNA(Pro) (R03661, EC 6.1.1.15). Catalysed by prolyl-tRNA synthetase: proS (CO701_17460).
L-Serine => L-Seryl-tRNA(Ser). ATP + L-Serine + tRNA(Ser) <=> AMP + Diphosphate + L-Seryl-tRNA(Ser) (R03662, EC 6.1.1.11). Catalysed by seryl-tRNA synthetase: CO701_14380.
L-Threonine => L-Threonyl-tRNA(Thr). ATP + L-Threonine + tRNA(Thr) <=> AMP + Diphosphate + L-Threonyl-tRNA(Thr) (R03663, EC 6.1.1.3). Catalysed by threonyl-tRNA synthetase: CO701_11620.
L-Tryptophan => L-Tryptophanyl-tRNA(Trp). ATP + L-Tryptophan + tRNA(Trp) <=> AMP + Diphosphate + L-Tryptophanyl-tRNA(Trp) (R03664, EC 6.1.1.2). Catalysed by tryptophanyl-tRNA synthetase: trpS (CO701_23850), trpS (CO701_11145).
L-Valine => L-Valyl-tRNA(Val). ATP + L-Valine + tRNA(Val) <=> AMP + Diphosphate + L-Valyl-tRNA(Val) (R03665, EC 6.1.1.9). Catalysed by valyl-tRNA synthetase: CO701_19055.
L-Aspartate => L-Aspartyl-tRNA(Asp). tRNA(Asp) + L-Aspartate + ATP <=> L-Aspartyl-tRNA(Asp) + Diphosphate + AMP (R05577, EC 6.1.1.12). Catalysed by aspartyl-tRNA synthetase: aspS (CO701_12745).
L-Glutamate => L-Glutamyl-tRNA(Glu). tRNA(Glu) + L-Glutamate + ATP <=> L-Glutamyl-tRNA(Glu) + Diphosphate + AMP (R05578, EC 6.1.1.17). Catalysed by glutamyl-tRNA synthetase: CO701_05840.
L-Serine => L-Seryl-tRNA(Sec). ATP + L-Serine + tRNA(Sec) <=> AMP + Diphosphate + L-Seryl-tRNA(Sec) (R08218, EC 6.1.1.11). Catalysed by seryl-tRNA synthetase: CO701_14380.
L-Seryl-tRNA(Sec) => L-Selenocysteinyl-tRNA(Sec). L-Seryl-tRNA(Sec) + Selenophosphoric acid <=> L-Selenocysteinyl-tRNA(Sec) + Orthophosphate (R08219, EC 2.9.1.1). Catalysed by L-seryl-tRNA(Ser) seleniumtransferase: CO701_19210, CO701_22845.

Other genes on the map:
CO701_05855: tRNA-Ala [K14218]
CO701_05860: tRNA-Ala [K14218]
CO701_00110: tRNA-Ala [K14218]
CO701_20845: tRNA-Ala [K14218]
CO701_21505: tRNA-Ala [K14218]
CO701_03985: tRNA-Arg [K14219]
CO701_06085: tRNA-Arg [K14219]
CO701_16075: tRNA-Arg [K14219]
CO701_21755: tRNA-Arg [K14219]
CO701_03990: tRNA-Arg [K14219]
CO701_03995: tRNA-Arg [K14219]
CO701_04000: tRNA-Arg [K14219]
CO701_04005: tRNA-Arg [K14219]
CO701_04010: tRNA-Arg [K14219]
CO701_08190: tRNA-Asn [K14220]
CO701_13295: tRNA-Asn [K14220]
CO701_13310: tRNA-Asn [K14220]
CO701_08200: tRNA-Asn [K14220]
CO701_17405: tRNA-Asp [K14221]
CO701_21925: tRNA-Asp [K14221]
CO701_17350: tRNA-Asp [K14221]
CO701_13025: tRNA-Cys [K14222]
CO701_15470: tRNA-Gln [K14223]
CO701_15475: tRNA-Gln [K14223]
CO701_15485: tRNA-Gln [K14223]
CO701_15490: tRNA-Gln [K14223]
CO701_21940: tRNA-Glu [K14224]
CO701_04890: tRNA-Glu [K14224]
CO701_20645: tRNA-Glu [K14224]
CO701_17420: tRNA-Glu [K14224]
CO701_02775: tRNA-Gly [K14225]
CO701_13030: tRNA-Gly [K14225]
CO701_19655: tRNA-Gly [K14225]
CO701_19660: tRNA-Gly [K14225]
CO701_19665: tRNA-Gly [K14225]
CO701_20805: tRNA-Gly [K14225]
CO701_21750: tRNA-His [K14226]
CO701_00105: tRNA-Ile [K14227]
CO701_20850: tRNA-Ile [K14227]
CO701_21510: tRNA-Ile [K14227]
CO701_15465: tRNA-Leu [K14228]
CO701_13020: tRNA-Leu [K14228]
CO701_18975: tRNA-Leu [K14228]
CO701_18580: tRNA-Leu [K14228]
CO701_18585: tRNA-Leu [K14228]
CO701_18590: tRNA-Leu [K14228]
CO701_21745: tRNA-Leu [K14228]
CO701_00655: tRNA-Leu [K14228]
CO701_05820: tRNA-Lys [K14229]
CO701_15070: tRNA-Lys [K14229]
CO701_15075: tRNA-Lys [K14229]
CO701_15080: tRNA-Lys [K14229]
CO701_15090: tRNA-Lys [K14229]
CO701_03305: tRNA-Met [K14230]
CO701_03300: tRNA-Met [K14230]
CO701_00665: tRNA-Met [K14230]
CO701_03295: tRNA-Met [K14230]
CO701_15460: tRNA-Met [K14230]
CO701_01165: tRNA-Met [K14230]
CO701_15480: tRNA-Met [K14230]
CO701_02340: tRNA-Phe [K14231]
CO701_19820: tRNA-Phe [K14231]
CO701_23090: tRNA-Pro [K14232]
CO701_06905: tRNA-Pro [K14232]
CO701_21740: tRNA-Pro [K14232]
CO701_03980: tRNA-Ser [K14233]
CO701_13695: tRNA-Ser [K14233]
CO701_14450: tRNA-Ser [K14233]
CO701_14015: tRNA-Ser [K14233]
CO701_13285: tRNA-Ser [K14233]
CO701_20815: tRNA-Thr [K14234]
CO701_00125: tRNA-Thr [K14234]
CO701_17260: tRNA-Thr [K14234]
CO701_20800: tRNA-Thr [K14234]
CO701_21920: tRNA-Trp [K14235]
CO701_20810: tRNA-Tyr [K14236]
CO701_08820: tRNA-Tyr [K14236]
CO701_08825: tRNA-Tyr [K14236]
CO701_05825: tRNA-Val [K14237]
CO701_11160: tRNA-Val [K14237]
CO701_11165: tRNA-Val [K14237]
CO701_05830: tRNA-Val [K14237]
CO701_05835: tRNA-Val [K14237]
CO701_15085: tRNA-Val [K14237]
CO701_22485: tRNA-Sec [K14238]

Name of this pathway: Aminoacyl-tRNA biosynthesis - Citrobacter werkmanii
KEGG pathway cwe00970
Class: Genetic Information Processing > Translation
